AGORA2 Massilibacterium senegalense DSM 100455: Tyrosine metabolism
Organism: Massilibacterium senegalense DSM 100455
4 reactions and 8 genes.
Reactions are grouped by the subsystem they have in other AGORA2 strains.

1. Fumarylacetoacetase, EC 3.7.1.2
   4-fumarylacetoacetate(2-) + H2O -> Acetoacetate + Fumarate + H+  (cytoplasm)
   Genes: BN1372_RS04030
   Rhea 10247; KEGG R01364; MetaNetX MNXR99706

2. prephenate dehydrogenase, EC 1.3.1.12
   NAD+ + Prephenate -> 3-(4-hydroxyphenyl)pyruvate + CO2 + NADH  (cytoplasm)
   Genes: BN1372_RS07685 or BN1372_RS07680
   MetaNetX MNXR4402

3. Tyrosine Transaminase, EC 2.6.1.1, 2.6.1.5, 2.6.1.57, 2.6.1.9
   2-Oxoglutarate + L-tyrosine <-> 3-(4-hydroxyphenyl)pyruvate + L-glutamate  (cytoplasm)
   Genes: BN1372_RS03050 or BN1372_RS07525 or BN1372_RS11065 or BN1372_RS07180 or (BN1372_RS07690 and BN1372_RS07690)
   KEGG R00734; MetaNetX MNXR105000

4. PrephenateNADP+ oxidoreductase(decarboxylating), EC 1.3.1.13
   NADP+ + Prephenate -> 3-(4-hydroxyphenyl)pyruvate + CO2 + NADPH  (cytoplasm)
   Genes: BN1372_RS07685
   MetaNetX MNXR4403

Genes: BN1372_RS04030, BN1372_RS07685, BN1372_RS07680, BN1372_RS03050, BN1372_RS07525, BN1372_RS11065, BN1372_RS07180, BN1372_RS07690